Organism: Sorghum bicolor
Source: MapMan bin assignment (PLAZA 5.0)

Genes assigned to this bin (1):
- LOC8070703 (pentatricopeptide repeat-containing protein At2g35030, mitochondrial)

MapMan bin: RNA processing > organelle machinery > RNA modification > C-to-U RNA editing > PPR-type RNA editing factor activities > RNA editing factor (COD1)
Identifier: 16.11.3.3.4.63
Parent bin: RNA processing > organelle machinery > RNA modification > C-to-U RNA editing > PPR-type RNA editing factor activities
